Organism: Mus musculus (translated from human by orthology)
Modification: phosphorylation
Evidence: text mining, prediction, high-throughput screens or automatic expansion of pathway diagrams; not curated as such by hand; the effect may be indirect

Proteins and sites reported downstream:
- Slc12a5: Thr6 [REACH; PMID 32413057]; Thr906 [REACH; PMID 24567703]; Thr929 [REACH; PMID 24567703]; Thr1006 [REACH, Sparser; PMID 24567703, 26142773, 30842727, 32413057]; Thr1029 [REACH, Sparser; PMID 24567703, 26142773, 30842727, 32413057]

Upstream protein: Oxsr1
Protein name: Serine/threonine-protein kinase OSR1